# RNA processing > RNA 3'-end processing > mRNA polyadenylation > Cleavage and Polyadenylation Specificity Factor (CPSF) complex > nuclease component CPSF73-I

Organism: Oryza alta
Source: MapMan bin assignment (PLAZA 5.0)

Genes assigned to this bin (1):
- GWHGAZTO077503

Identifier: 16.3.1.2.3
Parent bin: RNA processing > RNA 3'-end processing > mRNA polyadenylation > Cleavage and Polyadenylation Specificity Factor (CPSF) complex
